AGORA2 Haemophilus paraphrohaemolyticus CCUG 3718: Fatty acid synthesis
Organism: Haemophilus paraphrohaemolyticus CCUG 3718
119 reactions and 8 genes.
Reactions are grouped by the subsystem they have in other AGORA2 strains.

1. enoyl-[acyl-carrier-protein] reductase (NADH) (n-C10:0), EC 1.3.1.9
   H+ + NADH + trans-Dec-2-enoyl-[acyl-carrier protein] => Decanoyl-ACP (n-C10:0ACP) + NAD+  (cytoplasm)
   Genes: B0184_RS06350
   MetaNetX MNXR68768

2. 3-oxoacyl-[acyl-carrier-protein] synthase (n-C12:0), EC 2.3.1.41
   Decanoyl-ACP (n-C10:0ACP) + H+ + Malonyl-[acyl-carrier protein] => 3-Oxododecanoyl-[acyl-carrier protein] + acyl carrier protein + CO2  (cytoplasm)
   Genes: (B0184_RS02600 and unknown gene) or B0184_RS05415
   MetaNetX MNXR81381

3. 3-oxoacyl-[acyl-carrier-protein] reductase (n-C12:0), EC 1.1.1.100
   3-Oxododecanoyl-[acyl-carrier protein] + H+ + NADPH <=> (R)-3-Hydroxydodecanoyl-[acyl-carrier protein] + NADP+  (cytoplasm)
   Genes: B0184_RS08605
   MetaNetX MNXR68184

4. Fatty-acyl-ACP synthase (n-C14:0ACP), reversed
   acyl carrier protein + CO2 + H2O + Myristoyl-ACP (n-C14:0ACP) + 2 NADP+ => Dodecanoyl-ACP (n-C12:0ACP) + 3 H+ + Malonyl-[acyl-carrier protein] + 2 NADPH  (cytoplasm)
   MetaNetX MNXR55397

5. 3-oxoacyl-[acyl-carrier-protein] synthase (n-C14:0), EC 2.3.1.41
   Dodecanoyl-ACP (n-C12:0ACP) + H+ + Malonyl-[acyl-carrier protein] => 3-Oxotetradecanoyl-[acyl-carrier protein] + acyl carrier protein + CO2  (cytoplasm)
   Genes: (B0184_RS02600 and unknown gene) or B0184_RS05415
   MetaNetX MNXR81382

6. 3-oxoacyl-[acyl-carrier-protein] reductase (n-C14:0), EC 1.1.1.100
   3-Oxotetradecanoyl-[acyl-carrier protein] + H+ + NADPH <=> (R)-3-Hydroxytetradecanoyl-[acyl-carrier protein] + NADP+  (cytoplasm)
   Genes: B0184_RS08605
   MetaNetX MNXR68185

7. 3-oxoacyl-[acyl-carrier-protein] synthase (n-C10:0), EC 2.3.1.41
   H+ + Malonyl-[acyl-carrier protein] + Octanoyl-ACP (n-C8:0ACP) => 3-Oxodecanoyl-[acyl-carrier protein] + acyl carrier protein + CO2  (cytoplasm)
   Genes: (unknown gene and B0184_RS02600) or B0184_RS05415
   MetaNetX MNXR81380

8. 3-oxoacyl-[acyl-carrier-protein] reductase (n-C10:0), EC 1.1.1.100
   3-Oxodecanoyl-[acyl-carrier protein] + H+ + NADPH <=> (R)-3-Hydroxydecanoyl-[acyl-carrier protein] + NADP+  (cytoplasm)
   Genes: B0184_RS08605
   MetaNetX MNXR68183

9. 10-methyl-undecanoyl-ACPmalonyl-[acyl-carrier-protein] C-acyltransferase (decarboxylating), EC 2.3.1.41
   10-methyl-undecanoyl-ACP + H+ + Malonyl-[acyl-carrier protein] => 12-methyl-3-oxo-tridecanoyl-ACP + acyl carrier protein + CO2  (cytoplasm)
   Genes: B0184_RS02600 and unknown gene
   MetaNetX MNXR47572

10. 12-methyl-3-oxo-tridecanoyl-ACPNADP+ oxidoreductase, EC 1.1.1.100
   12-methyl-3-oxo-tridecanoyl-ACP + H+ + NADPH <=> 12-methyl-3-hydroxy-tridecanoyl-ACP + NADP+  (cytoplasm)
   Genes: B0184_RS08605
   MetaNetX MNXR27700

11. 10-methyl-dodecanoyl-ACPmalonyl-[acyl-carrier-protein] C-acyltransferase (decarboxylating), EC 2.3.1.41
   10-methyl-dodecanoyl-ACP + H+ + Malonyl-[acyl-carrier protein] => 12-methyl-3-oxo-tetra-decanoyl-ACP + acyl carrier protein + CO2  (cytoplasm)
   Genes: B0184_RS02600 and unknown gene
   MetaNetX MNXR47558

12. 12-methyl-3-oxo-tetra-decanoyl-ACPNADP+ oxidoreductase, EC 1.1.1.100
   12-methyl-3-oxo-tetra-decanoyl-ACP + H+ + NADPH <=> 12-methyl-3-hydroxy-tetra-decanoyl-ACP + NADP+  (cytoplasm)
   Genes: B0184_RS08605
   MetaNetX MNXR27650

13. 12-methyl-3-hydroxy-tetra-decanoyl-ACP hydro-lyase, EC 4.2.1.59
   12-methyl-3-hydroxy-tetra-decanoyl-ACP => 12-methyl-trans-tetra-dec-2-enoyl-ACP + H2O  (cytoplasm)
   MetaNetX MNXR27651

14. 12-methyl-trans-tetra-dec-2-enoyl-ACPNAD+ oxidoreductase (A-specific), EC 1.3.1.9
   12-methyl-trans-tetra-dec-2-enoyl-ACP + H+ + NADH => 12-methyl-tetra-decanoyl-ACP + NAD+  (cytoplasm)
   Genes: B0184_RS06350
   MetaNetX MNXR27711

15. 12-methyl-tetra-decanoyl-ACPmalonyl-[acyl-carrier-protein] C-acyltransferase (decarboxylating), EC 2.3.1.41
   12-methyl-tetra-decanoyl-ACP + H+ + Malonyl-[acyl-carrier protein] => 14-methyl-3-oxo-hexa-decanoyl-ACP + acyl carrier protein + CO2  (cytoplasm)
   Genes: B0184_RS02600 and unknown gene
   MetaNetX MNXR47559

16. 14-methyl-3-oxo-hexa-decanoyl-ACPNADP+ oxidoreductase, EC 1.1.1.100
   14-methyl-3-oxo-hexa-decanoyl-ACP + H+ + NADPH <=> 14-methyl-3-hydroxy-hexa-decanoyl-ACP + NADP+  (cytoplasm)
   Genes: B0184_RS08605
   MetaNetX MNXR27654

17. 14-methyl-3-hydroxy-hexa-decanoyl-ACP hydro-lyase, EC 4.2.1.59
   14-methyl-3-hydroxy-hexa-decanoyl-ACP => 14-methyl-trans-hexa-dec-2-enoyl-ACP + H2O  (cytoplasm)
   MetaNetX MNXR27655

18. 14-methyl-trans-hexa-dec-2-enoyl-ACPNAD+ oxidoreductase (A-specific), EC 1.3.1.9
   14-methyl-trans-hexa-dec-2-enoyl-ACP + H+ + NADH => 14-methyl-hexa-decanoyl-ACP + NAD+  (cytoplasm)
   Genes: B0184_RS06350
   MetaNetX MNXR27712

19. 11-methyl-dodecanoyl-ACPmalonyl-[acyl-carrier-protein] C-acyltransferase (decarboxylating), EC 2.3.1.41
   11-methyl-dodecanoyl-ACP + H+ + Malonyl-[acyl-carrier protein] => 13-methyl-3-oxo-tetra-decanoyl-ACP + acyl carrier protein + CO2  (cytoplasm)
   Genes: B0184_RS02600 and unknown gene
   MetaNetX MNXR47565

20. 13-methyl-3-oxo-tetra-decanoyl-ACPNADP+ oxidoreductase, EC 1.1.1.100
   13-methyl-3-oxo-tetra-decanoyl-ACP + H+ + NADPH <=> 13-methyl-3-hydroxy-tetra-decanoyl-ACP + NADP+  (cytoplasm)
   Genes: B0184_RS08605
   MetaNetX MNXR27675

21. 13-methyl-3-hydroxy-tetra-decanoyl-ACP hydro-lyase, EC 4.2.1.59
   13-methyl-3-hydroxy-tetra-decanoyl-ACP => 13-methyl-trans-tetra-dec-2-enoyl-ACP + H2O  (cytoplasm)
   MetaNetX MNXR27676

22. 13-methyl-trans-tetra-dec-2-enoyl-ACPNAD+ oxidoreductase (A-specific), EC 1.3.1.9
   13-methyl-trans-tetra-dec-2-enoyl-ACP + H+ + NADH => 13-methyl-tetra-decanoyl-ACP + NAD+  (cytoplasm)
   Genes: B0184_RS06350
   MetaNetX MNXR27717

23. 13-methyl-tetra-decanoyl-ACPmalonyl-[acyl-carrier-protein] C-acyltransferase (decarboxylating), EC 2.3.1.41
   13-methyl-tetra-decanoyl-ACP + H+ + Malonyl-[acyl-carrier protein] => 15-methyl-3-oxo-hexa-decanoyl-ACP + acyl carrier protein + CO2  (cytoplasm)
   Genes: unknown gene and B0184_RS02600
   MetaNetX MNXR47566

24. 15-methyl-3-oxo-hexa-decanoyl-ACPNADP+ oxidoreductase, EC 1.1.1.100
   15-methyl-3-oxo-hexa-decanoyl-ACP + H+ + NADPH <=> 15-methyl-3-hydroxy-hexa-decanoyl-ACP + NADP+  (cytoplasm)
   Genes: B0184_RS08605
   MetaNetX MNXR27679

25. 15-methyl-3-hydroxy-hexa-decanoyl-ACP hydro-lyase, EC 4.2.1.59
   15-methyl-3-hydroxy-hexa-decanoyl-ACP => 15-methyl-trans-hexa-dec-2-enoyl-ACP + H2O  (cytoplasm)
   MetaNetX MNXR27680

26. 15-methyl-trans-hexa-dec-2-enoyl-ACPNAD+ oxidoreductase (A-specific), EC 1.3.1.9
   15-methyl-trans-hexa-dec-2-enoyl-ACP + H+ + NADH => 15-methyl-hexa-decanoyl-ACP + NAD+  (cytoplasm)
   Genes: B0184_RS06350
   MetaNetX MNXR27718

27. 12-methyl-tridecanoyl-ACPmalonyl-[acyl-carrier-protein] C-acyltransferase (decarboxylating), EC 2.3.1.41
   12-methyl-tridecanoyl-ACP + H+ + Malonyl-[acyl-carrier protein] => 14-methyl-3-oxo-pentadecanoyl-ACP + acyl carrier protein + CO2  (cytoplasm)
   Genes: unknown gene and B0184_RS02600
   MetaNetX MNXR47573

28. 14-methyl-3-oxo-pentadecanoyl-ACPNADP+ oxidoreductase, EC 1.1.1.100
   14-methyl-3-oxo-pentadecanoyl-ACP + H+ + NADPH <=> 14-methyl-3-hydroxy-pentadecanoyl-ACP + NADP+  (cytoplasm)
   Genes: B0184_RS08605
   MetaNetX MNXR27704

29. 3-oxoacyl-[acyl-carrier-protein] synthase (n-C16:0), EC 2.3.1.41
   H+ + Malonyl-[acyl-carrier protein] + Myristoyl-ACP (n-C14:0ACP) => 3-Oxohexadecanoyl-[acyl-carrier protein] + acyl carrier protein + CO2  (cytoplasm)
   Genes: (B0184_RS02600 and unknown gene) or B0184_RS05415
   MetaNetX MNXR81383

30. 3-oxoacyl-[acyl-carrier-protein] reductase (n-C16:0), EC 1.1.1.100
   3-Oxohexadecanoyl-[acyl-carrier protein] + H+ + NADPH <=> R-3-hydroxypalmitoyl-[acyl-carrier protein] + NADP+  (cytoplasm)
   Genes: B0184_RS08605
   MetaNetX MNXR68186

31. 3-oxoacyl-[acyl-carrier-protein] synthase (n-C18:0), EC 2.3.1.41
   H+ + Malonyl-[acyl-carrier protein] + Palmitoyl-ACP (n-C16:0ACP) => 3-Oxooctadecanoyl-[acyl-carrier protein] + acyl carrier protein + CO2  (cytoplasm)
   Genes: B0184_RS02600 and unknown gene
   MetaNetX MNXR79893

32. 3-oxoacyl-[acyl-carrier-protein] reductase (n-C18:0), EC 1.1.1.100
   3-Oxooctadecanoyl-[acyl-carrier protein] + H+ + NADPH <=> (R)-3-Hydroxyoctadecanoyl-[acyl-carrier protein] + NADP+  (cytoplasm)
   Genes: B0184_RS08605
   MetaNetX MNXR27735

33. 2-methylpropionyl-ACPmalonyl-[acyl-carrier-protein] C-acyltransferase (decarboxylating), EC 2.3.1.41
   2-methylpropionyl-ACP,isobutyryl-ACP + H+ + Malonyl-[acyl-carrier protein] => 4-methyl-3-oxo-pentanoyl-ACP + acyl carrier protein + CO2  (cytoplasm)
   Genes: unknown gene and B0184_RS02600
   MetaNetX MNXR47568

34. 4-methyl-3-oxo-pentanoyl-ACPNADP+ oxidoreductase, EC 1.1.1.100
   4-methyl-3-oxo-pentanoyl-ACP + H+ + NADPH <=> 4-methyl-3-hydroxy-pentanoyl-ACP + NADP+  (cytoplasm)
   Genes: B0184_RS08605
   MetaNetX MNXR27684

35. 3-methylbutanoyl-ACPmalonyl-[acyl-carrier-protein] C-acyltransferase (decarboxylating), EC 2.3.1.41
   3-methylbutanoyl-ACP,isovaleryl-ACP + H+ + Malonyl-[acyl-carrier protein] => 5-methyl-3-oxo-hexanoyl-ACP + acyl carrier protein + CO2  (cytoplasm)
   Genes: unknown gene and B0184_RS02600
   MetaNetX MNXR47561

36. 5-methyl-3-oxo-hexanoyl-ACPNADP+ oxidoreductase, EC 1.1.1.100
   5-methyl-3-oxo-hexanoyl-ACP + H+ + NADPH <=> 5-methyl-3-hydroxy-hexanoyl-ACP + NADP+  (cytoplasm)
   Genes: B0184_RS08605
   MetaNetX MNXR27659

37. 5-methyl-3-hydroxy-hexanoyl-ACP hydro-lyase, EC 4.2.1.59
   5-methyl-3-hydroxy-hexanoyl-ACP => 5-methyl-trans-hex-2-enoyl-ACP + H2O  (cytoplasm)
   MetaNetX MNXR27660

38. 5-methyl-trans-hex-2-enoyl-ACPNAD+ oxidoreductase (A-specific), EC 1.3.1.9
   5-methyl-trans-hex-2-enoyl-ACP + H+ + NADH => 5-methyl-hexanoyl-ACP + NAD+  (cytoplasm)
   Genes: B0184_RS06350
   MetaNetX MNXR27713

39. 5-methyl-hexanoyl-ACPmalonyl-[acyl-carrier-protein] C-acyltransferase (decarboxylating), EC 2.3.1.41
   5-methyl-hexanoyl-ACP + H+ + Malonyl-[acyl-carrier protein] => 7-methyl-3-oxo-octanoyl-ACP + acyl carrier protein + CO2  (cytoplasm)
   Genes: unknown gene and B0184_RS02600
   MetaNetX MNXR47562

40. 7-methyl-3-oxo-octanoyl-ACPNADP+ oxidoreductase, EC 1.1.1.100
   7-methyl-3-oxo-octanoyl-ACP + H+ + NADPH <=> 7-methyl-3-hydroxy-octanoyl-ACP + NADP+  (cytoplasm)
   Genes: B0184_RS08605
   MetaNetX MNXR27663

41. 7-methyl-3-hydroxy-octanoyl-ACP hydro-lyase, EC 4.2.1.59
   7-methyl-3-hydroxy-octanoyl-ACP => 7-methyl-trans-oct-2-enoyl-ACP + H2O  (cytoplasm)
   MetaNetX MNXR27664

42. 7-methyl-trans-oct-2-enoyl-ACPNAD+ oxidoreductase (A-specific), EC 1.3.1.9
   7-methyl-trans-oct-2-enoyl-ACP + H+ + NADH => 7-methyl-octanoyl-ACP + NAD+  (cytoplasm)
   Genes: B0184_RS06350
   MetaNetX MNXR27714

43. 7-methyl-octanoyl-ACPmalonyl-[acyl-carrier-protein] C-acyltransferase (decarboxylating), EC 2.3.1.41
   7-methyl-octanoyl-ACP + H+ + Malonyl-[acyl-carrier protein] => 9-methyl-3-oxo-decanoyl-ACP + acyl carrier protein + CO2  (cytoplasm)
   Genes: B0184_RS02600 and unknown gene
   MetaNetX MNXR47563

44. 9-methyl-3-oxo-decanoyl-ACPNADP+ oxidoreductase, EC 1.1.1.100
   9-methyl-3-oxo-decanoyl-ACP + H+ + NADPH <=> 9-methyl-3-hydroxy-decanoyl-ACP + NADP+  (cytoplasm)
   Genes: B0184_RS08605
   MetaNetX MNXR27667

45. 9-methyl-3-hydroxy-decanoyl-ACP hydro-lyase, EC 4.2.1.59
   9-methyl-3-hydroxy-decanoyl-ACP => 9-methyl-trans-dec-2-enoyl-ACP + H2O  (cytoplasm)
   MetaNetX MNXR27668

46. 9-methyl-trans-dec-2-enoyl-ACPNAD+ oxidoreductase (A-specific), EC 1.3.1.9
   9-methyl-trans-dec-2-enoyl-ACP + H+ + NADH => 9-methyl-decanoyl-ACP + NAD+  (cytoplasm)
   Genes: B0184_RS06350
   MetaNetX MNXR27715

47. 9-methyl-decanoyl-ACPmalonyl-[acyl-carrier-protein] C-acyltransferase (decarboxylating), EC 2.3.1.41
   9-methyl-decanoyl-ACP + H+ + Malonyl-[acyl-carrier protein] => 11-methyl-3-oxo-dodecanoyl-ACP + acyl carrier protein + CO2  (cytoplasm)
   Genes: unknown gene and B0184_RS02600
   MetaNetX MNXR47564

48. 11-methyl-3-oxo-dodecanoyl-ACPNADP+ oxidoreductase, EC 1.1.1.100
   11-methyl-3-oxo-dodecanoyl-ACP + H+ + NADPH <=> 11-methyl-3-hydroxy-dodecanoyl-ACP + NADP+  (cytoplasm)
   Genes: B0184_RS08605
   MetaNetX MNXR27671

49. 11-methyl-3-hydroxy-dodecanoyl-ACP hydro-lyase, EC 4.2.1.59
   11-methyl-3-hydroxy-dodecanoyl-ACP => 11-methyl-trans-dodec-2-enoyl-ACP + H2O  (cytoplasm)
   MetaNetX MNXR27672

50. 11-methyl-trans-dodec-2-enoyl-ACPNAD+ oxidoreductase (A-specific), EC 1.3.1.9
   11-methyl-trans-dodec-2-enoyl-ACP + H+ + NADH => 11-methyl-dodecanoyl-ACP + NAD+  (cytoplasm)
   Genes: B0184_RS06350
   MetaNetX MNXR27716

51. 4-methyl-3-oxo-hexanoyl-ACPmalonyl-[acyl-carrier-protein] C-acyltransferase (decarboxylating), EC 2.3.1.41
   2-methylbutanoyl-ACP,2-methylbutyryl-ACP + H+ + Malonyl-[acyl-carrier protein] => 4-methyl-3-oxo-hexanoyl-ACP + acyl carrier protein + CO2  (cytoplasm)
   Genes: unknown gene and B0184_RS02600
   MetaNetX MNXR47554

52. 4-methyl-3-oxo-hexanoyl-ACPNADP+ oxidoreductase, EC 1.1.1.100
   4-methyl-3-oxo-hexanoyl-ACP + H+ + NADPH <=> 4-methyl-3-hydroxy-hexanoyl-ACP + NADP+  (cytoplasm)
   Genes: B0184_RS08605
   MetaNetX MNXR27634

53. 4-methyl-3-hydroxy-hexanoyl-ACP hydro-lyase, EC 4.2.1.59
   4-methyl-3-hydroxy-hexanoyl-ACP => 4-methyl-trans-hex-2-enoyl-ACP + H2O  (cytoplasm)
   MetaNetX MNXR27635

54. 4-methyl-trans-hex-2-enoyl-ACPNAD+ oxidoreductase (A-specific), EC 1.3.1.9
   4-methyl-trans-hex-2-enoyl-ACP + H+ + NADH => 4-methyl-hexanoyl-ACP + NAD+  (cytoplasm)
   Genes: B0184_RS06350
   MetaNetX MNXR27707

55. 4-methyl-hexanoyl-ACPmalonyl-[acyl-carrier-protein] C-acyltransferase (decarboxylating), EC 2.3.1.41
   4-methyl-hexanoyl-ACP + H+ + Malonyl-[acyl-carrier protein] => 6-methyl-3-oxo-octanoyl-ACP + acyl carrier protein + CO2  (cytoplasm)
   Genes: B0184_RS02600 and unknown gene
   MetaNetX MNXR47555

56. 6-methyl-3-oxo-octanoyl-ACPNADP+ oxidoreductase, EC 1.1.1.100
   6-methyl-3-oxo-octanoyl-ACP + H+ + NADPH <=> 6-methyl-3-hydroxy-octanoyl-ACP + NADP+  (cytoplasm)
   Genes: B0184_RS08605
   MetaNetX MNXR27638

57. 6-methyl-3-hydroxy-octanoyl-ACP hydro-lyase, EC 4.2.1.59
   6-methyl-3-hydroxy-octanoyl-ACP => 6-methyl-trans-oct-2-enoyl-ACP + H2O  (cytoplasm)
   MetaNetX MNXR27639

58. 6-methyl-trans-oct-2-enoyl-ACPNAD+ oxidoreductase (A-specific), EC 1.3.1.9
   6-methyl-trans-oct-2-enoyl-ACP + H+ + NADH => 6-methyl-octanoyl-ACP + NAD+  (cytoplasm)
   Genes: B0184_RS06350
   MetaNetX MNXR27708

59. 6-methyl-octanoyl-ACPmalonyl-[acyl-carrier-protein] C-acyltransferase (decarboxylating), EC 2.3.1.41
   6-methyl-octanoyl-ACP + H+ + Malonyl-[acyl-carrier protein] => 8-methyl-3-oxo-decanoyl-ACP + acyl carrier protein + CO2  (cytoplasm)
   Genes: unknown gene and B0184_RS02600
   MetaNetX MNXR47556

60. 8-methyl-3-oxo-decanoyl-ACPNADP+ oxidoreductase, EC 1.1.1.100
   8-methyl-3-oxo-decanoyl-ACP + H+ + NADPH <=> 8-methyl-3-hydroxy-decanoyl-ACP + NADP+  (cytoplasm)
   Genes: B0184_RS08605
   MetaNetX MNXR27642

61. 8-methyl-3-hydroxy-decanoyl-ACP hydro-lyase, EC 4.2.1.59
   8-methyl-3-hydroxy-decanoyl-ACP => 8-methyl-trans-dec-2-enoyl-ACP + H2O  (cytoplasm)
   MetaNetX MNXR27643

62. 8-methyl-trans-dec-2-enoyl-ACPNAD+ oxidoreductase (A-specific), EC 1.3.1.9
   8-methyl-trans-dec-2-enoyl-ACP + H+ + NADH => 8-methyl-decanoyl-ACP + NAD+  (cytoplasm)
   Genes: B0184_RS06350
   MetaNetX MNXR27709

63. 8-methyl-decanoyl-ACPmalonyl-[acyl-carrier-protein] C-acyltransferase (decarboxylating), EC 2.3.1.41
   8-methyl-decanoyl-ACP + H+ + Malonyl-[acyl-carrier protein] => 10-methyl-3-oxo-dodecanoyl-ACP + acyl carrier protein + CO2  (cytoplasm)
   Genes: unknown gene and B0184_RS02600
   MetaNetX MNXR47557

64. 10-methyl-3-oxo-dodecanoyl-ACPNADP+ oxidoreductase, EC 1.1.1.100
   10-methyl-3-oxo-dodecanoyl-ACP + H+ + NADPH <=> 10-methyl-3-hydroxy-dodecanoyl-ACP + NADP+  (cytoplasm)
   Genes: B0184_RS08605
   MetaNetX MNXR27646

65. 10-methyl-3-hydroxy-dodecanoyl-ACP hydro-lyase, EC 4.2.1.59
   10-methyl-3-hydroxy-dodecanoyl-ACP => 10-methyl-trans-dodec-2-enoyl-ACP + H2O  (cytoplasm)
   MetaNetX MNXR27647

66. 10-methyl-trans-dodec-2-enoyl-ACPNAD+ oxidoreductase (A-specific), EC 1.3.1.9
   10-methyl-trans-dodec-2-enoyl-ACP + H+ + NADH => 10-methyl-dodecanoyl-ACP + NAD+  (cytoplasm)
   Genes: B0184_RS06350
   MetaNetX MNXR27710

67. 4-methyl-pentanoyl-ACPmalonyl-[acyl-carrier-protein] C-acyltransferase (decarboxylating), EC 2.3.1.41
   4-methyl-pentanoyl-ACP + H+ + Malonyl-[acyl-carrier protein] => 6-methyl-3-oxo-heptanoyl-ACP + acyl carrier protein + CO2  (cytoplasm)
   Genes: B0184_RS02600 and unknown gene
   MetaNetX MNXR47569

68. 6-methyl-3-oxo-heptanoyl-ACPNADP+ oxidoreductase, EC 1.1.1.100
   6-methyl-3-oxo-heptanoyl-ACP + H+ + NADPH <=> 6-methyl-3-hydroxy-heptanoyl-ACP + NADP+  (cytoplasm)
   Genes: B0184_RS08605
   MetaNetX MNXR27688

69. 3-oxoacyl-[acyl-carrier-protein] synthase (n-C6:0), EC 2.3.1.41
   Butyryl-ACP (n-C4:0ACP) + H+ + Malonyl-[acyl-carrier protein] => 3-Oxohexanoyl-[acyl-carrier protein] + acyl carrier protein + CO2  (cytoplasm)
   Genes: (unknown gene and B0184_RS02600) or B0184_RS05415
   MetaNetX MNXR81385

70. 3-oxoacyl-[acyl-carrier-protein] reductase (n-C6:0), EC 1.1.1.100
   3-Oxohexanoyl-[acyl-carrier protein] + H+ + NADPH <=> (R)-3-Hydroxyhexanoyl-[acyl-carrier protein] + NADP+  (cytoplasm)
   Genes: B0184_RS08605
   MetaNetX MNXR68190

71. 6-methyl-heptanoyl-ACPmalonyl-[acyl-carrier-protein] C-acyltransferase (decarboxylating), EC 2.3.1.41
   6-methyl-heptanoyl-ACP + H+ + Malonyl-[acyl-carrier protein] => 8-methyl-3-oxo-nonanoyl-ACP + acyl carrier protein + CO2  (cytoplasm)
   Genes: unknown gene and B0184_RS02600
   MetaNetX MNXR47570

72. 8-methyl-3-oxo-nonanoyl-ACPNADP+ oxidoreductase, EC 1.1.1.100
   8-methyl-3-oxo-nonanoyl-ACP + H+ + NADPH <=> 8-methyl-3-hydroxy-nonanoyl-ACP + NADP+  (cytoplasm)
   Genes: B0184_RS08605
   MetaNetX MNXR27692

73. 3-oxoacyl-[acyl-carrier-protein] synthase (n-C8:0), EC 2.3.1.41
   H+ + Hexanoyl-ACP (n-C6:0ACP) + Malonyl-[acyl-carrier protein] => 3-Oxooctanoyl-[acyl-carrier protein] + acyl carrier protein + CO2  (cytoplasm)
   Genes: (unknown gene and B0184_RS02600) or B0184_RS05415
   MetaNetX MNXR81386

74. 3-oxoacyl-[acyl-carrier-protein] reductase (n-C8:0), EC 1.1.1.100
   3-Oxooctanoyl-[acyl-carrier protein] + H+ + NADPH <=> (R)-3-Hydroxyoctanoyl-[acyl-carrier protein] + NADP+  (cytoplasm)
   Genes: B0184_RS08605
   MetaNetX MNXR68191

75. 8-methyl-nonanoyl-ACPmalonyl-[acyl-carrier-protein] C-acyltransferase (decarboxylating), EC 2.3.1.41
   8-methyl-nonanoyl-ACP + H+ + Malonyl-[acyl-carrier protein] => 10-methyl-3-oxo-undecanoyl-ACP + acyl carrier protein + CO2  (cytoplasm)
   Genes: unknown gene and B0184_RS02600
   MetaNetX MNXR47571

76. 10-methyl-3-oxo-undecanoyl-ACPNADP+ oxidoreductase, EC 1.1.1.100
   10-methyl-3-oxo-undecanoyl-ACP + H+ + NADPH <=> 10-methyl-3-hydroxy-undecanoyl-ACP + NADP+  (cytoplasm)
   Genes: B0184_RS08605
   MetaNetX MNXR27696

77. beta-ketoacyl-ACP synthase, EC 2.3.1.41
   Acetyl-ACP + H+ + Malonyl-[acyl-carrier protein] => acyl carrier protein + Acetoacetyl-ACP + CO2  (cytoplasm)
   Genes: (B0184_RS02600 and unknown gene) or B0184_RS05415
   MetaNetX MNXR83172

78. 3-oxoacyl-[acyl-carrier-protein] reductase (n-C4:0), EC 1.1.1.100
   Acetoacetyl-ACP + H+ + NADPH <=> (3R)-3-Hydroxyacyl-[acyl-carrier protein] + NADP+  (cytoplasm)
   Genes: B0184_RS08605
   MetaNetX MNXR74285

79. 10-methyl-trans-undec-2-enoyl-ACPNAD+ oxidoreductase (A-specific), EC 1.3.1.9
   10-methyl-trans-undec-2-enoyl-ACP + H+ + NADH => 10-methyl-undecanoyl-ACP + NAD+  (cytoplasm)
   Genes: B0184_RS06350
   MetaNetX MNXR27722

80. enoyl-[acyl-carrier-protein] reductase (NADH) (n-C12:0), EC 1.3.1.9
   H+ + NADH + trans-Dodec-2-enoyl-[acyl-carrier protein] => Dodecanoyl-ACP (n-C12:0ACP) + NAD+  (cytoplasm)
   Genes: B0184_RS06350
   MetaNetX MNXR68770

81. 12-methyl-trans-tridec-2-enoyl-ACPNAD+ oxidoreductase (A-specific), EC 1.3.1.9
   12-methyl-trans-tridec-2-enoyl-ACP + H+ + NADH => 12-methyl-tridecanoyl-ACP + NAD+  (cytoplasm)
   Genes: B0184_RS06350
   MetaNetX MNXR27723

82. enoyl-[acyl-carrier-protein] reductase (NADH) (n-C14:0), EC 1.3.1.9
   H+ + NADH + trans-Tetradec-2-enoyl-[acyl-carrier protein] => Myristoyl-ACP (n-C14:0ACP) + NAD+  (cytoplasm)
   Genes: B0184_RS06350
   MetaNetX MNXR68773

83. 14-methyl-trans-pentadec-2-enoyl-ACPNAD+ oxidoreductase (A-specific), EC 1.3.1.9
   14-methyl-trans-pentadec-2-enoyl-ACP + H+ + NADH => 14-methyl-pentadecanoyl-ACP + NAD+  (cytoplasm)
   Genes: B0184_RS06350
   MetaNetX MNXR27724

84. enoyl-[acyl-carrier-protein] reductase (NADH) (n-C16:0), EC 1.3.1.9
   H+ + NADH + trans-Hexadec-2-enoyl-[acyl-carrier protein] => NAD+ + Palmitoyl-ACP (n-C16:0ACP)  (cytoplasm)
   Genes: B0184_RS06350
   MetaNetX MNXR74372

85. enoyl-[acyl-carrier-protein] reductase (NADH) (n-C18:0), EC 1.3.1.9
   H+ + NADH + trans-octadec-2-enoyl-[acyl-carrier protein] => NAD+ + Octadecanoyl-ACP (n-C18:0ACP)  (cytoplasm)
   Genes: B0184_RS06350
   MetaNetX MNXR27738

86. enoyl-[acyl-carrier-protein] reductase (NADH) (n-C4:0), EC 1.3.1.9
   But-2-enoyl-[acyl-carrier protein] + H+ + NADH => Butyryl-ACP (n-C4:0ACP) + NAD+  (cytoplasm)
   Genes: B0184_RS06350

87. 4-methyl-trans-pent-2-enoyl-ACPNAD+ oxidoreductase (A-specific), EC 1.3.1.9
   4-methyl-trans-pent-2-enoyl-ACP + H+ + NADH => 4-methyl-pentanoyl-ACP + NAD+  (cytoplasm)
   Genes: B0184_RS06350
   MetaNetX MNXR27719

88. enoyl-[acyl-carrier-protein] reductase (NADH) (n-C6:0), EC 1.3.1.9
   H+ + NADH + trans-Hex-2-enoyl-[acyl-carrier protein] => Hexanoyl-ACP (n-C6:0ACP) + NAD+  (cytoplasm)
   Genes: B0184_RS06350
   MetaNetX MNXR68780

89. 6-methyl-trans-hept-2-enoyl-ACPNAD+ oxidoreductase (A-specific), EC 1.3.1.9
   6-methyl-trans-hept-2-enoyl-ACP + H+ + NADH => 6-methyl-heptanoyl-ACP + NAD+  (cytoplasm)
   Genes: B0184_RS06350
   MetaNetX MNXR27720

90. enoyl-[acyl-carrier-protein] reductase (NADH) (n-C8:0), EC 1.3.1.9
   H+ + NADH + trans-Oct-2-enoyl-[acyl-carrier protein] => NAD+ + Octanoyl-ACP (n-C8:0ACP)  (cytoplasm)
   Genes: B0184_RS06350
   MetaNetX MNXR68782

91. 8-methyl-trans-non-2-enoyl-ACPNAD+ oxidoreductase (A-specific), EC 1.3.1.9
   8-methyl-trans-non-2-enoyl-ACP + H+ + NADH => 8-methyl-nonanoyl-ACP + NAD+  (cytoplasm)
   Genes: B0184_RS06350
   MetaNetX MNXR27721

92. 3-hydroxyacyl-CoA dehydratase (3-hydroxyisobutyryl-CoA), EC 4.2.1.17
   2-Methylprop-2-enoyl-CoA + H2O => (S)-3-Hydroxyisobutyryl-CoA  (cytoplasm)
   Genes: B0184_RS00925
   MetaNetX MNXR32870

93. 2-Methylprop-2-enoyl-CoA (2-Methylbut-2-enoyl-CoA), EC 4.2.1.17
   2-methylcrotonoyl-CoA(4-) + H2O <=> (2S,3S)-3-hydroxy-2-methylbutanoyl-CoA(4-)  (cytoplasm)
   Genes: B0184_RS00925
   MetaNetX MNXR1873

94. 3-hydroxyacyl-CoA dehydrogenase (2-Methylacetoacetyl-CoA), EC 1.1.1.35
   (2S,3S)-3-hydroxy-2-methylbutanoyl-CoA(4-) + NAD+ <=> 2-methylacetoacetyl-CoA(4-) + H+ + NADH  (cytoplasm)
   Genes: unknown gene and B0184_RS00925
   MetaNetX MNXR2909

95. Fatty-Acid- Coenzyme A Ligase (Tetradecanoate), EC 6.2.1.3
   ATP + CoA + tetradecanoate (n-C14:0) => AMP + Diphosphate + Tetradecanoyl-CoA (n-C14:0CoA)  (cytoplasm)
   Genes: B0184_RS03985 or B0184_RS06875 or B0184_RS06395

96. C160 Fatty Acid Activation, EC 6.2.1.3
   ATP + CoA + Hexadecanoate (n-C16:0) => AMP + Palmitoyl-CoA (n-C16:0CoA) + Diphosphate  (cytoplasm)
   Genes: B0184_RS03985 or B0184_RS06395 or B0184_RS06875

97. Fatty-Acid- Coenzyme A Ligase (Hexadecenoate)
   ATP + CoA + Hexadecenoate (n-C16:1) <=> AMP + Hexadecenoyl-CoA (n-C16:1CoA) + Diphosphate  (cytoplasm)
   Genes: B0184_RS03985 or B0184_RS06875 or B0184_RS06395
   MetaNetX MNXR99156

98. C180 Fatty Acid Activation, EC 6.2.1.3
   ATP + CoA + octadecanoate (n-C18:0) => AMP + Diphosphate + Stearoyl-CoA (n-C18:0CoA)  (cytoplasm)
   Genes: B0184_RS03985 or B0184_RS06395 or B0184_RS06875

99. C181 Fatty Acid Activation, EC 6.2.1.3
   ATP + CoA + octadecenoate (n-C18:1) => AMP + Octadecenoyl-CoA (n-C18:1CoA) + Diphosphate  (cytoplasm)
   Genes: B0184_RS03985 or B0184_RS06875 or B0184_RS06395

100. fatty-acid--CoA ligase (ANTEISO15), EC 6.2.1.3
   ATP + CoA + Fatty acid (Anteiso-C15:0) <=> fa4coa,Anteiso-C15:0 CoA Anteisopentadecanoyl-CoA + AMP + Diphosphate  (cytoplasm)
   Genes: B0184_RS03985 or B0184_RS06395 or B0184_RS06875
   MetaNetX MNXR27602

101. fatty-acid--CoA ligase (ANTEISO17), EC 6.2.1.3
   ATP + CoA + Fatty acid (Anteiso-C17:0) <=> fa12coa,Anteiso-C17:0 CoA Anteisoheptadecanoyl-CoA + AMP + Diphosphate  (cytoplasm)
   Genes: B0184_RS03985 or B0184_RS06875 or B0184_RS06395
   MetaNetX MNXR27605

102. fatty-acid--CoA ligase (ISO14), EC 6.2.1.3
   ATP + CoA + Fatty acid (Iso-C14:0) <=> AMP + fa1coa,Iso-C14:0 CoA Isotetradecanoyl-CoA + Diphosphate  (cytoplasm)
   Genes: B0184_RS06395 or B0184_RS06875 or B0184_RS03985
   MetaNetX MNXR27601

103. fatty-acid--CoA ligase (ISO15), EC 6.2.1.3
   ATP + CoA + Fatty acid (Iso-C15:0) <=> AMP + fa3coa,Iso-C15:0 CoA Isopentadecanoyl-CoA + Diphosphate  (cytoplasm)
   Genes: B0184_RS06395 or B0184_RS06875 or B0184_RS03985
   MetaNetX MNXR27603

104. fatty-acid--CoA ligase (ISO16), EC 6.2.1.3
   ATP + CoA + Fatty acid (iso-C16:0) <=> AMP + fa6coa,Iso-C16:0 CoA Isohexadecanoyl-CoA + Diphosphate  (cytoplasm)
   Genes: B0184_RS03985 or B0184_RS06395 or B0184_RS06875
   MetaNetX MNXR27604

105. fatty-acid--CoA ligase (ISO17), EC 6.2.1.3
   ATP + CoA + Fatty acid (Iso-C17:0) <=> AMP + fa11coa, Iso-C17:0 CoA Isoheptadecanoyl-CoA + Diphosphate  (cytoplasm)
   Genes: B0184_RS06395 or B0184_RS06875 or B0184_RS03985
   MetaNetX MNXR27606

106. 3-hydroxyacyl-CoA dehydrogenase (acetoacetyl-CoA), EC 1.1.1.35
   Acetoacetyl-CoA + H+ + NADH <=> (S)-3-hydroxybutanoyl-CoA(4-) + NAD+  (cytoplasm)
   Genes: unknown gene and B0184_RS00925
   MetaNetX MNXR2899

107. 3-hydroxyacyl-CoA dehydratase (3-hydroxybutanoyl-CoA), EC 4.2.1.17
   (S)-3-hydroxybutanoyl-CoA(4-) <=> crotonoyl-CoA(4-) + H2O  (cytoplasm)
   Genes: B0184_RS00925
   MetaNetX MNXR1863

108. 3-hydroxyacyl-CoA dehydrogenase (3-oxohexanoyl-CoA), EC 1.1.1.35
   3-Oxohexanoyl-CoA + H+ + NADH <=> (S)-3-Hydroxyhexanoyl-CoA + NAD+  (cytoplasm)
   Genes: unknown gene and B0184_RS00925
   MetaNetX MNXR2901

109. 3-hydroxyacyl-CoA dehydrogenase (3-oxooctanoyl-CoA), EC 1.1.1.35
   3-Oxooctanoyl-CoA + H+ + NADH <=> (S)-3-Hydroxyoctanoyl-CoA + NAD+  (cytoplasm)
   Genes: unknown gene and B0184_RS00925
   MetaNetX MNXR2902

110. 3-hydroxyacyl-CoA dehydratase (3-hydroxyoctanoyl-CoA), EC 4.2.1.17
   (S)-3-Hydroxyoctanoyl-CoA <=> H2O + trans-Oct-2-enoyl-CoA  (cytoplasm)
   Genes: B0184_RS00925
   MetaNetX MNXR1867

111. 3-hydroxyacyl-CoA dehydrogenase (3-oxodecanoyl-CoA), EC 1.1.1.35
   3-Oxodecanoyl-CoA + H+ + NADH <=> (S)-3-Hydroxydecanoyl-CoA + NAD+  (cytoplasm)
   Genes: B0184_RS00925 and unknown gene
   MetaNetX MNXR2903

112. 3-hydroxyacyl-CoA dehydratase (3-hydroxydecanoyl-CoA), EC 4.2.1.17
   (S)-3-Hydroxydecanoyl-CoA <=> trans-Dec-2-enoyl-CoA + H2O  (cytoplasm)
   Genes: B0184_RS00925
   MetaNetX MNXR1868

113. 3-hydroxyacyl-CoA dehydrogenase (3-oxododecanoyl-CoA), EC 1.1.1.35
   3-Oxododecanoyl-CoA + H+ + NADH <=> (S)-3-Hydroxydodecanoyl-CoA + NAD+  (cytoplasm)
   Genes: unknown gene and B0184_RS00925
   MetaNetX MNXR2904

114. 3-hydroxyacyl-CoA dehydratase (3-hydroxydodecanoyl-CoA), EC 4.2.1.17
   (S)-3-Hydroxydodecanoyl-CoA <=> trans-Dodec-2-enoyl-CoA + H2O  (cytoplasm)
   Genes: B0184_RS00925
   MetaNetX MNXR1869

115. 3-hydroxyacyl-CoA dehydrogenase (3-oxotetradecanoyl-CoA), EC 1.1.1.35
   3-Oxotetradecanoyl-CoA + H+ + NADH <=> (S)-3-Hydroxytetradecanoyl-CoA + NAD+  (cytoplasm)
   Genes: B0184_RS00925 and unknown gene
   MetaNetX MNXR2905

116. 3-hydroxyacyl-CoA dehydratase (3-hydroxytetradecanoyl-CoA), EC 4.2.1.17
   (S)-3-Hydroxytetradecanoyl-CoA <=> H2O + trans-Tetradec-2-enoyl-CoA  (cytoplasm)
   Genes: B0184_RS00925
   MetaNetX MNXR1870

117. 3-hydroxyacyl-CoA dehydrogenase (3-oxohexadecanoyl-CoA), EC 1.1.1.35
   3-oxopalmitoyl-CoA(4-) + H+ + NADH <=> (S)-3-Hydroxyhexadecanoyl-CoA + NAD+  (cytoplasm)
   Genes: B0184_RS00925 and unknown gene
   MetaNetX MNXR2906

118. 3-hydroxyacyl-CoA dehydratase (3-hydroxyhexadecanoyl-CoA), EC 4.2.1.17
   (S)-3-Hydroxyhexadecanoyl-CoA <=> H2O + trans-Hexadec-2-enoyl-CoA  (cytoplasm)
   Genes: B0184_RS00925
   MetaNetX MNXR1871

119. 3-hydroxyadipyl-CoA dehydrogenase (NADH), EC 1.1.1.35
   (3S)-3-Hydroxyadipyl-CoA + NAD+ => H+ + NADH + 3-Oxoadipyl-CoA  (cytoplasm)
   Genes: B0184_RS00925 and unknown gene
   MetaNetX MNXR60328

Genes: B0184_RS08605, B0184_RS02600, B0184_RS05415, B0184_RS06350, B0184_RS00925, B0184_RS03985, B0184_RS06875, B0184_RS06395